# Arabinogalactan biosynthesis - Mycobacterium - Protaetiibacter intestinalis
KEGG pathway lyd00572
Organism: Protaetiibacter intestinalis (Prokaryotes > Bacteria > Actinomycetota > Protaetiibacter)
Derived from the reference map by orthology, which does not show that the pathway is active here.
Class: Metabolism > Glycan biosynthesis and metabolism

[Reactions]
Decaprenol phosphate + UDP-N-acetyl-D-glucosamine => GlcNAc-pyrophosphoryldecaprenol. UDP-N-acetyl-D-glucosamine + Decaprenol phosphate <=> UMP + GlcNAc-pyrophosphoryldecaprenol (R12075, EC 2.7.8.35). Catalysed by UDP-GlcNAc:undecaprenyl-phosphate/decaprenyl-phosphate GlcNAc-1-phosphate transferase: D7I47_11355.
GlcNAc-pyrophosphoryldecaprenol + dTDP-L-rhamnose => Rhamnosyl-N-acetyl-glucosaminyl-decaprenyl diphosphate. dTDP-L-rhamnose + GlcNAc-pyrophosphoryldecaprenol <=> dTDP + Rhamnosyl-N-acetyl-glucosaminyl-decaprenyl diphosphate (R12077, EC 2.4.1.289). Catalysed by N-acetylglucosaminyl-diphospho-decaprenol L-rhamnosyltransferase: D7I47_08735.
